Thiamine diphosphate biosynthesis in Austwickia chelonae NBRC 105200

Class: Cofactor biosynthesis. Proteins placed by automatic annotation (unreviewed entries).

Sub-pathway: 4-amino-2-methyl-5-diphosphomethylpyrimidine from 5-amino-1-(5-phospho-D-ribosyl)imidazole
Step 2 of 3: hydroxymethylpyrimidine kinase (EC 2.7.1.49); phosphooxymethylpyrimidine kinase (EC 2.7.4.7). Genes: thiD (AUCHE_17_01540, K6VUB6)
  4-amino-5-hydroxymethyl-2-methylpyrimidine + ATP = 4-amino-2-methyl-5-(phosphooxymethyl)pyrimidine + ADP + H(+) [RHEA:23096]
  4-amino-2-methyl-5-(phosphooxymethyl)pyrimidine + ATP = 4-amino-2-methyl-5-(diphosphooxymethyl)pyrimidine + ADP [RHEA:19893]

Sub-pathway: thiamine phosphate from 4-amino-2-methyl-5-diphosphomethylpyrimidine and 4-methyl-5-(2-phosphoethyl)-thiazole
Step 1 of 1: thiamine phosphate synthase (EC 2.5.1.3). Genes: thiE (AUCHE_19_00200, K6UNN4)
  4-methyl-5-(2-phosphooxyethyl)-thiazole + 4-amino-2-methyl-5-(diphosphooxymethyl)pyrimidine + H(+) = thiamine phosphate + diphosphate [RHEA:22328]
  2-(2-carboxy-4-methylthiazol-5-yl)ethyl phosphate + 4-amino-2-methyl-5-(diphosphooxymethyl)pyrimidine + 2 H(+) = thiamine phosphate + CO2 + diphosphate [RHEA:47848]
  2-[(2R,5Z)-2-carboxy-4-methylthiazol-5(2H)-ylidene]ethyl phosphate + 4-amino-2-methyl-5-(diphosphooxymethyl)pyrimidine + 2 H(+) = thiamine phosphate + CO2 + diphosphate [RHEA:47844]

Sub-pathway: thiamine diphosphate from thiamine phosphate
Step 1 of 1: thiamine-phosphate kinase (EC 2.7.4.16). Genes: thiL (AUCHE_01_01560, K6VIP1)
  thiamine phosphate + ATP = thiamine diphosphate + ADP [RHEA:15913]

Not placed at a step:
Member: pyridoxal kinase (EC 2.7.1.35). Genes: AUCHE_23_00040 (K6VRF2)
  pyridoxal + ATP = pyridoxal 5'-phosphate + ADP + H(+) [RHEA:10224]
Member: phosphomethylpyrimidine synthase (EC 4.1.99.17). Genes: thiC (AUCHE_20_00080, K6WBD0)
  5-amino-1-(5-phospho-beta-D-ribosyl)imidazole + S-adenosyl-L-methionine = 4-amino-2-methyl-5-(phosphooxymethyl)pyrimidine + CO + 5'-deoxyadenosine + formate + L-methionine + 3 H(+) [RHEA:24840]
Member: thiazole synthase (EC 2.8.1.10). Genes: thiG (AUCHE_19_00220, K6VA62)
  [ThiS sulfur-carrier protein]-C-terminal-Gly-aminoethanethioate + 2-iminoacetate + 1-deoxy-D-xylulose 5-phosphate = [ThiS sulfur-carrier protein]-C-terminal Gly-Gly + 2-[(2R,5Z)-2-carboxy-4-methylthiazol-5(2H)-ylidene]ethyl phosphate + 2 H2O + H(+) [RHEA:26297]
